Lysine degradation - Arthrobacter koreensis
KEGG pathway ako00310
Organism: Arthrobacter koreensis (Prokaryotes > Bacteria > Actinomycetota > Arthrobacter)
The steps and any description are KEGG's general ones. This genome's genes are matched to them by orthology.
Only part of this genome's gene assignments is listed here.
Class: Metabolism > Amino acid metabolism

Reactions
- 5-Aminopentanoate <=> 5-Oxopentanoate. 5-Aminopentanoate + 2-Oxoglutarate <=> 5-Oxopentanoate + L-Glutamate (R02274, EC 2.6.1.48). Catalysed by 4-aminobutyrate aminotransferase / (S)-3-amino-2-methylpropionate transaminase / 5-aminovalerate transaminase: gabT (N9A08_13195).
- Crotonoyl-CoA => (S)-3-Hydroxybutanoyl-CoA. (S)-3-Hydroxybutanoyl-CoA <=> Crotonoyl-CoA + H2O (R03026, EC 4.2.1.17). Catalysed by enoyl-CoA hydratase: N9A08_13455.
- Acetoacetyl-CoA => Acetyl-CoA. 2 Acetyl-CoA <=> CoA + Acetoacetyl-CoA (R00238, EC 2.3.1.9). Catalysed by acetyl-CoA C-acetyltransferase: N9A08_12435.
- Enzyme N6-(dihydrolipoyl)lysine => Enzyme N6-(lipoyl)lysine. Enzyme N6-(dihydrolipoyl)lysine + NAD+ <=> Enzyme N6-(lipoyl)lysine + NADH + H+ (R07618, EC 1.8.1.4). Catalysed by dihydrolipoyl dehydrogenase: lpdA (N9A08_06840), lpdA (N9A08_07765).
